Transport in unclassified Oscillospiraceae (metagenomic species pangenome msp_1173c)
Subsystem of Gut microbiome atlas model msp_1173c, a genome-scale metabolic model of unclassified Oscillospiraceae (metagenomic species pangenome msp_1173c). It holds 143 reactions.
The model file names no subsystems; reactions are grouped by the subsystem or pathway that their identifiers have in BiGG, VMH, KEGG or MetaCyc, so a group may be only a fragment of its pathway.

1. t_Cl
   Cl- [boundary] <=> Cl- [cytosol]

2. t_Sulfate
   Sulfate [boundary] <=> Sulfate [cytosol]

3. t_Cu2+
   Cu2+ [boundary] <=> Cu2+ [cytosol]

4. t_Mg
   Mg [boundary] <=> Mg [cytosol]

5. t_Ca2+
   Ca2+ [boundary] <=> Ca2+ [cytosol]

6. t_NH3
   NH3 [boundary] <=> NH3 [cytosol]

7. t_H2O
   H2O [boundary] <=> H2O [cytosol]

8. t_Biomass
   Biomass [boundary] <=> Biomass [cytosol]

9. t_Butyrate
   Butyrate [boundary] <=> Butyrate [cytosol]

10. t_D-Lactate
   D-Lactate [boundary] <=> D-Lactate [cytosol]

11. t_Ethanol
   Ethanol [boundary] <=> Ethanol [cytosol]

12. t_Formate
   Formate [boundary] <=> Formate [cytosol]

13. t_H2
   H2 [boundary] <=> H2 [cytosol]

14. t_Nitrite
   Nitrite [boundary] <=> Nitrite [cytosol]

15. t_Phosphate
   Phosphate [boundary] <=> Phosphate [cytosol]

16. t_Propionate
   Propionate [boundary] <=> Propionate [cytosol]

17. t_O2
   O2 [boundary] <=> O2 [cytosol]

18. t_D-Glucose
   D-Glucose [boundary] <=> D-Glucose [cytosol]

19. t_CO2
   CO2 [boundary] <=> CO2 [cytosol]

20. t_Acetate
   Acetate [boundary] <=> Acetate [cytosol]

21. t_Succinate
   Succinate [boundary] <=> Succinate [cytosol]

22. t_H2S
   H2S [boundary] <=> H2S [cytosol]

23. t_Fe2
   Fe2+ [boundary] <=> Fe2+ [cytosol]

24. t_fe3
   fe3 [boundary] <=> fe3 [cytosol]

25. t_Acetaldehyde
   Acetaldehyde [boundary] <=> Acetaldehyde [cytosol]

26. t_Adenosine
   Adenosine [boundary] <=> Adenosine [cytosol]

27. t_AMP
   AMP [boundary] <=> AMP [cytosol]

28. t_Amylotriose
   Amylotriose [boundary] <=> Amylotriose [cytosol]

29. t_BIOT
   BIOT [boundary] <=> BIOT [cytosol]

30. t_Cytidine
   Cytidine [boundary] <=> Cytidine [cytosol]

31. t_Cytosine
   Cytosine [boundary] <=> Cytosine [cytosol]

32. t_DAlanine
   D-Alanine [boundary] <=> D-Alanine [cytosol]

33. t_Deoxyadenosine
   Deoxyadenosine [boundary] <=> Deoxyadenosine [cytosol]

34. t_Deoxyguanosine
   Deoxyguanosine [boundary] <=> Deoxyguanosine [cytosol]

35. t_Deoxyinosine
   Deoxyinosine [boundary] <=> Deoxyinosine [cytosol]

36. t_Deoxyuridine
   Deoxyuridine [boundary] <=> Deoxyuridine [cytosol]

37. t_DRibose
   D-Ribose [boundary] <=> D-Ribose [cytosol]

38. t_DSerine
   D-Serine [boundary] <=> D-Serine [cytosol]

39. t_Glycerol
   Glycerol [boundary] <=> Glycerol [cytosol]

40. t_GSH
   GSH [boundary] <=> GSH [cytosol]

41. t_Guanine
   Guanine [boundary] <=> Guanine [cytosol]

42. t_H2S2O3
   H2S2O3 [boundary] <=> H2S2O3 [cytosol]

43. t_Heme
   Heme [boundary] <=> Heme [cytosol]

44. t_Homocysteine
   Homocysteine [boundary] <=> Homocysteine [cytosol]

45. t_HYXN
   HYXN [boundary] <=> HYXN [cytosol]

46. t_Inosine
   Inosine [boundary] <=> Inosine [cytosol]

47. t_LACT
   LACT [boundary] <=> LACT [cytosol]

48. t_LAlanine
   L-Alanine [boundary] <=> L-Alanine [cytosol]

49. t_LArginine
   L-Arginine [boundary] <=> L-Arginine [cytosol]

50. t_LAsparagine
   L-Asparagine [boundary] <=> L-Asparagine [cytosol]

51. t_LAspartate
   L-Aspartate [boundary] <=> L-Aspartate [cytosol]

52. t_LCysteine
   L-Cysteine [boundary] <=> L-Cysteine [cytosol]

53. t_LGlutamate
   L-Glutamate [boundary] <=> L-Glutamate [cytosol]

54. t_LGlutamine
   L-Glutamine [boundary] <=> L-Glutamine [cytosol]

55. t_LHistidine
   L-Histidine [boundary] <=> L-Histidine [cytosol]

56. t_LInositol
   L-Inositol [boundary] <=> L-Inositol [cytosol]

57. t_LIsoleucine
   L-Isoleucine [boundary] <=> L-Isoleucine [cytosol]

58. t_LLeucine
   L-Leucine [boundary] <=> L-Leucine [cytosol]

59. t_LLysine
   L-Lysine [boundary] <=> L-Lysine [cytosol]

60. t_LMethionine
   L-Methionine [boundary] <=> L-Methionine [cytosol]

61. t_LPhenylalanine
   L-Phenylalanine [boundary] <=> L-Phenylalanine [cytosol]

62. t_LThreonine
   L-Threonine [boundary] <=> L-Threonine [cytosol]

63. t_LTryptophan
   L-Tryptophan [boundary] <=> L-Tryptophan [cytosol]

64. t_LTyrosine
   L-Tyrosine [boundary] <=> L-Tyrosine [cytosol]

65. t_LValine
   L-Valine [boundary] <=> L-Valine [cytosol]

66. t_Maltose
   Maltose [boundary] <=> Maltose [cytosol]

67. t_Niacin
   Niacin [boundary] <=> Niacin [cytosol]

68. t_Ornithine
   Ornithine [boundary] <=> Ornithine [cytosol]

69. t_PPi
   PPi [boundary] <=> PPi [cytosol]

70. t_Pyridoxol
   Pyridoxol [boundary] <=> Pyridoxol [cytosol]

71. t_XAN
   XAN [boundary] <=> XAN [cytosol]

72. t_1,3Propanediol
   1,3-Propanediol [boundary] <=> 1,3-Propanediol [cytosol]

73. t_5Deoxyadenosine
   5'-Deoxyadenosine [boundary] <=> 5'-Deoxyadenosine [cytosol]

74. t_Acetoacetate
   Acetoacetate [boundary] <=> Acetoacetate [cytosol]

75. t_BET
   BET [boundary] <=> BET [cytosol]

76. t_Citrate
   Citrate [boundary] <=> Citrate [cytosol]

77. t_CysGly
   Cys-Gly [boundary] <=> Cys-Gly [cytosol]

78. t_Glycine
   Glycine [boundary] <=> Glycine [cytosol]

79. t_Glycolaldehyde
   Glycolaldehyde [boundary] <=> Glycolaldehyde [cytosol]

80. t_LProline
   L-Proline [boundary] <=> L-Proline [cytosol]

81. t_Maltohexaose
   Maltohexaose [boundary] <=> Maltohexaose [cytosol]

82. t_Methanol
   Methanol [boundary] <=> Methanol [cytosol]

83. t_NAcetylDglucosamine
   N-Acetyl-D-glucosamine [boundary] <=> N-Acetyl-D-glucosamine [cytosol]

84. t_PM
   PM [boundary] <=> PM [cytosol]

85. t_Putrescine
   Putrescine [boundary] <=> Putrescine [cytosol]

86. t_Pyridoxal
   Pyridoxal [boundary] <=> Pyridoxal [cytosol]

87. t_Riboflavin
   Riboflavin [boundary] <=> Riboflavin [cytosol]

88. t_Spermidine
   Spermidine [boundary] <=> Spermidine [cytosol]

89. t_Sucrose
   Sucrose [boundary] <=> Sucrose [cytosol]

90. t_Taurine
   Taurine [boundary] <=> Taurine [cytosol]

91. t_Thiamin
   Thiamin [boundary] <=> Thiamin [cytosol]

92. t_Thyminose
   Thyminose [boundary] <=> Thyminose [cytosol]

93. t_Uracil
   Uracil [boundary] <=> Uracil [cytosol]

94. t_Uridine
   Uridine [boundary] <=> Uridine [cytosol]

95. t_Mn2+
   Mn2+ [boundary] <=> Mn2+ [cytosol]

96. t_Fumarate
   Fumarate [boundary] <=> Fumarate [cytosol]

97. t_Oxidized glutathione
   Oxidized glutathione [boundary] <=> Oxidized glutathione [cytosol]

98. t_Adenine
   Adenine [boundary] <=> Adenine [cytosol]

99. t_Nicotinamide
   Nicotinamide [boundary] <=> Nicotinamide [cytosol]

100. t_Co2+
   Co2+ [boundary] <=> Co2+ [cytosol]

101. t_D-Glutamate
   D-Glutamate [boundary] <=> D-Glutamate [cytosol]

102. t_Nitrate
   Nitrate [boundary] <=> Nitrate [cytosol]

103. t_Chorismate
   Chorismate [boundary] <=> Chorismate [cytosol]

104. t_Folate
   Folate [boundary] <=> Folate [cytosol]

105. t_N-Acetyl-D-mannosamine
   N-Acetyl-D-mannosamine [boundary] <=> N-Acetyl-D-mannosamine [cytosol]

106. t_Siroheme
   Siroheme [boundary] <=> Siroheme [cytosol]

107. t_Selenate
   Selenate [boundary] <=> Selenate [cytosol]

108. t_Menaquinone 7
   Menaquinone 7 [boundary] <=> Menaquinone 7 [cytosol]

109. NADH dehydrogenase (menaquinone-7 & 4 protons), EC 1.6.5.3
   NADH [cytosol] + 5 H+ [cytosol] + Menaquinone 7 [cytosol] => NAD [cytosol] + mql7 [cytosol] + 4 H+ [extracellularC]

110. NADH dehydrogenase (Menaquinone 7 & 2 protons)
   NADH [cytosol] + 3 H+ [cytosol] + Menaquinone 7 [cytosol] => NAD [cytosol] + mql7 [cytosol] + 2 H+ [extracellularC]

111. t_2-Demethylmenaquinone 8
   2-Demethylmenaquinone 8 [boundary] <=> 2-Demethylmenaquinone 8 [cytosol]

112. NADH dehydrogenase (demethylmenaquinone-8 & 3 protons) (periplasm), EC 1.6.5.3
   NADH [cytosol] + 2-Demethylmenaquinone 8 [cytosol] + H+ [extracellularC] => NAD [cytosol] + 2-Demethylmenaquinol 8 [cytosol]

113. NADH dehydrogenase (demethylmenaquinone-8 & 2.8 protons), EC 1.6.5.3
   NADH [cytosol] + 3.8 H+ [cytosol] + 2-Demethylmenaquinone 8 [cytosol] => NAD [cytosol] + 2-Demethylmenaquinol 8 [cytosol] + 2.8 H+ [extracellularC]

114. t_Menaquinone 8
   Menaquinone 8 [boundary] <=> Menaquinone 8 [cytosol]

115. NADH dehydrogenase (menaquinone-8 & 3 protons) (periplasm), EC 1.6.5.3
   NADH [cytosol] + 4 H+ [cytosol] + Menaquinone 8 [cytosol] => NAD [cytosol] + Menaquinol 8 [cytosol] + 3 H+ [extracellularC]

116. NADH dehydrogenase (menaquinone-8 & 2 protons), EC 1.6.5.3
   NADH [cytosol] + 3 H+ [cytosol] + Menaquinone 8 [cytosol] => NAD [cytosol] + Menaquinol 8 [cytosol] + 2 H+ [extracellularC]

117. t_Ubiquinone-8
   Ubiquinone-8 [boundary] <=> Ubiquinone-8 [cytosol]

118. t_2-Oxobutyrate
   2-Oxobutyrate [boundary] <=> 2-Oxobutyrate [cytosol]

119. t_3MOP
   3MOP [boundary] <=> 3MOP [cytosol]

120. t_ABEE
   ABEE [boundary] <=> ABEE [cytosol]

121. t_Neu5Ac
   Neu5Ac [boundary] <=> Neu5Ac [cytosol]

122. t_Glycerol-3-phosphate
   Glycerol-3-phosphate [boundary] <=> Glycerol-3-phosphate [cytosol]

123. t_H+
   H+ [boundary] <=> H+ [cytosol]

124. t_Nicotinamide ribonucleotide
   Nicotinamide ribonucleotide [boundary] <=> Nicotinamide ribonucleotide [cytosol]

125. t_PAN
   PAN [boundary] <=> PAN [cytosol]

126. t_Pyridoxal phosphate
   Pyridoxal phosphate [boundary] <=> Pyridoxal phosphate [cytosol]

127. t_Zn2+
   Zn2+ [boundary] <=> Zn2+ [cytosol]

128. t_1,2-Diacyl-sn-glycerol dioctadecanoyl
   1,2-Diacyl-sn-glycerol dioctadecanoyl [boundary] <=> 1,2-Diacyl-sn-glycerol dioctadecanoyl [cytosol]

129. t_meso-2,6-Diaminopimelate
   meso-2,6-Diaminopimelate [boundary] <=> meso-2,6-Diaminopimelate [cytosol]

130. t_L-Serine
   L-Serine [boundary] <=> L-Serine [cytosol]

131. t_D-Fructose
   D-Fructose [boundary] <=> D-Fructose [cytosol]

132. t_beta D-Galactose
   beta D-Galactose [boundary] <=> beta D-Galactose [cytosol]

133. t_Starch
   Starch [boundary] <=> Starch [cytosol]

134. t_octanoate
   octanoate [boundary] <=> octanoate [cytosol]

135. t_Amylose
   Amylose [boundary] <=> Amylose [cytosol]

136. t_Isovaleric_acid
   Isovaleric acid [boundary] <=> Isovaleric acid [cytosol]

137. t_H2O2
   H2O2 [boundary] <=> H2O2 [cytosol]

138. NADH dehydrogenase (ubiquinone-8 & 3 protons) (periplasm), EC 1.6.5.3
   NADH [cytosol] + 4 H+ [cytosol] + Ubiquinone-8 [cytosol] => NAD [cytosol] + Ubiquinol-8 [cytosol] + 3 H+ [extracellularC]

139. NADH:ubiquinone oxidoreductase, EC 1.6.5.3, 1.6.99.3
   QH2 [cytosol] => Q [cytosol] + 2 H+ [extracellularC]

140. NADH dehydrogenase (ubiquinone-8 & 4 protons), EC 1.6.5.3
   NADH [cytosol] + 5 H+ [cytosol] + Ubiquinone-8 [cytosol] => NAD [cytosol] + Ubiquinol-8 [cytosol] + 4 H+ [extracellularC]

141. NADH dehydrogenase (methylmenaquinone-7 & 4 protons), EC 1.6.5.3
   NADH [cytosol] + 5 H+ [cytosol] + methylmenaquinone 7 [cytosol] => NAD [cytosol] + methymenaquinol 7 [cytosol] + 4 H+ [extracellularC]

142. NADH dehydrogenase (ubiquinone-8 & 3.5 protons), EC 1.6.5.3
   NADH [cytosol] + 4.5 H+ [cytosol] + Ubiquinone-8 [cytosol] => NAD [cytosol] + Ubiquinol-8 [cytosol] + 3.5 H+ [extracellularC]

143. t_Sulfite
   Sulfite [boundary] <=> Sulfite [cytosol]